# Slc26a7
Organism: Mus musculus (translated from human by orthology)
Evidence: text mining, prediction, high-throughput screens or automatic expansion of pathway diagrams; not curated as such by hand
Identifier: Q8R2Z3
Protein name: Anion exchange transporter

Text-mined or predicted regulation:
1. Foxa1 (Hepatocyte nuclear factor 3-alpha) regulates transcription of Slc26a7 [PAZAR, DoRothEA confidence D; PMID 21572391]
2. Transcription factors without a cited paper, each regulates transcription of Slc26a7: Ahr, Arnt, Hif1a, Ncoa3, Otx2 [ReMap, DoRothEA confidence D]; Ctcf, Gata2, Gata3, Runx1, Tp53 [PAZAR, DoRothEA confidence D]; E2f1 [RegNetwork, TRED, DoRothEA confidence D]